Poly-(R)-3-hydroxybutanoate biosynthesis in Candidatus Methanoperedens nitratireducens

Class: Biopolymer metabolism. Proteins placed by automatic annotation (unreviewed entries).

Other members. Genes: ANME2D_01896 (A0A062UY00), ANME2D_01296 (A0A062V164), ANME2D_02370 (A0A062V8C5), ANME2D_01895 (A0A062V907), ANME2D_00645 (A0A062VD38), ANME2D_00646 (A0A062VEF3), phbC (MNV_120034, A0A284VJT4), phbC (MNV_150010, A0A284VL59), MNV_150011 (A0A284VL87), MNV_2030013 (A0A284VNE5), phbC (MNV_2030014, A0A284VNI3), MNV_810006 (A0A284VTP1), phbC (MNV_810005, A0A284VU13)
